Organism: Paenimyroides baculatum. Proteins placed by automatic annotation (unreviewed entries).

Sub-pathway: S-adenosyl-L-methionine from L-methionine
Step 1 of 1: methionine adenosyltransferase (EC 2.5.1.6). Genes: metK (F0460_02940, A0A5M6CR68)
  L-methionine + ATP + H2O = S-adenosyl-L-methionine + phosphate + diphosphate [RHEA:21080]

Pathway: S-adenosyl-L-methionine biosynthesis (amino-acid biosynthesis) in Paenimyroides baculatum.
